Organism: Asparagus officinalis
Source: MapMan bin assignment (PLAZA 5.0)

Genes assigned to this bin (1):
- evm.TU.AsparagusV1_01.2632.V1.1

MapMan bin: Photosynthesis > photophosphorylation > linear electron flow > ferredoxin-NADP reductase (FNR) activity > FNR membrane-tethering > FNR-recruitment protein (TROL)
Identifier: 1.1.5.2.2.1
Parent bin: Photosynthesis > photophosphorylation > linear electron flow > ferredoxin-NADP reductase (FNR) activity > FNR membrane-tethering
